Pathway: Glycine, serine and threonine metabolism - Campylobacter devanensis
KEGG pathway cdev00260
Organism: Campylobacter devanensis (Prokaryotes > Bacteria > Campylobacterota > Campylobacter)
Projected from a reference pathway through KEGG orthologs, so not all of it need apply to this organism.
Class: Metabolism > Amino acid metabolism

Threonine biosynthesis, aspartate => homoserine => threonine (module M00018, complete in this genome)
1. L-Aspartate => 4-Phospho-L-aspartate. ATP + L-Aspartate <=> ADP + 4-Phospho-L-aspartate (R00480, EC 2.7.2.4). Catalysed by aspartate kinase: lysC (CIGN_0758).
2. 4-Phospho-L-aspartate => L-Aspartate 4-semialdehyde. L-Aspartate 4-semialdehyde + Orthophosphate + NADP+ <=> 4-Phospho-L-aspartate + NADPH + H+ (R02291, EC 1.2.1.11). Catalysed by aspartate-semialdehyde dehydrogenase: asd (CIGN_1417).
3. L-Aspartate 4-semialdehyde <=> L-Homoserine. L-Homoserine + NAD+ <=> L-Aspartate 4-semialdehyde + NADH + H+ (R01773, EC 1.1.1.3). Catalysed by homoserine dehydrogenase: hom (CIGN_0364). Alternatively: L-Homoserine + NADP+ <=> L-Aspartate 4-semialdehyde + NADPH + H+ (R01775, EC 1.1.1.3). Catalysed by homoserine dehydrogenase: hom.
4. L-Homoserine => O-Phospho-L-homoserine. ATP + L-Homoserine <=> ADP + O-Phospho-L-homoserine (R01771, EC 2.7.1.39). Catalysed by homoserine kinase: thrB (CIGN_0324).
5. O-Phospho-L-homoserine => L-Threonine. O-Phospho-L-homoserine + H2O <=> L-Threonine + Orthophosphate (R01466, EC 4.2.3.1). Catalysed by threonine synthase: thrC (CIGN_0882).

Serine biosynthesis, glycerate-3P => serine (module M00020, complete in this genome)
1. 3-Phospho-D-glycerate <=> 3-Phosphonooxypyruvate. 3-Phospho-D-glycerate + NAD+ <=> 3-Phosphonooxypyruvate + NADH + H+ (R01513, EC 1.1.1.95). Catalysed by D-3-phosphoglycerate dehydrogenase / 2-oxoglutarate reductase: serA (CIGN_0588).
2. 3-Phosphonooxypyruvate <=> O-Phospho-L-serine. O-Phospho-L-serine + 2-Oxoglutarate <=> 3-Phosphonooxypyruvate + L-Glutamate (R04173, EC 2.6.1.52). Catalysed by phosphoserine aminotransferase: serC (CIGN_1260).
3. O-Phospho-L-serine => L-Serine. O-Phospho-L-serine + H2O <=> L-Serine + Orthophosphate (R00582, EC 3.1.3.3). Catalysed by phosphoserine phosphatase: serB (CIGN_0409).

Further reactions
  Glycine <=> L-Serine. 5,10-Methylenetetrahydrofolate + Glycine + H2O <=> Tetrahydrofolate + L-Serine (R00945, EC 2.1.2.1). Catalysed by glycine hydroxymethyltransferase: glyA (CIGN_0927).
  L-Serine => Pyruvate. L-Serine <=> Pyruvate + Ammonia (R00220, EC 4.3.1.19). Catalysed by threonine dehydratase: ilvA (CIGN_0546).
  L-Allothreonine => L-2-Amino-3-oxobutanoic acid. L-Allothreonine + NADP+ <=> L-2-Amino-3-oxobutanoic acid + NADPH + H+ (R10851, EC 1.1.1.381). Catalysed by 3-hydroxy acid dehydrogenase / malonic semialdehyde reductase: CIGN_0832.
  L-Threonine => 2-Oxobutanoate. L-Threonine <=> 2-Oxobutanoate + Ammonia (R00996, EC 4.3.1.19). Catalysed by threonine dehydratase: ilvA.
  L-Serine => Phosphatidylserine. CDP-diacylglycerol + L-Serine <=> CMP + Phosphatidylserine (R01800, EC 2.7.8.8). Catalysed by CDP-diacylglycerol---serine O-phosphatidyltransferase: pssA (CIGN_1280).
  L-Serine => L-Tryptophan. L-Serine + Indoleglycerol phosphate <=> L-Tryptophan + D-Glyceraldehyde 3-phosphate + H2O (R02722, EC 4.2.1.20). Catalysed by tryptophan synthase alpha chain: trpA (CIGN_0421).
  2-Phospho-D-glycerate <=> 3-Phospho-D-glycerate (R01518, EC 5.4.2.12). Catalysed by 2,3-bisphosphoglycerate-independent phosphoglycerate mutase: pgm (CIGN_1296).

Modules complete in this genome
  Serine biosynthesis, glycerate-3P => serine (M00020)
  Threonine biosynthesis, aspartate => homoserine => threonine (M00018)
